Lipid metabolism > galactolipid and sulfolipid biosynthesis > digalactosyldiacylglycerol synthase (DGD)
Sorghum bicolor, MapMan bin assignment (PLAZA 5.0)

Identifier: 5.3.3
Parent bin: Lipid metabolism > galactolipid and sulfolipid biosynthesis

Genes assigned to this bin (5):
- LOC8077578 (digalactosyldiacylglycerol synthase 1, chloroplastic)
- LOC8070659 (digalactosyldiacylglycerol synthase 1, chloroplastic)
- LOC8064233 (digalactosyldiacylglycerol synthase 1, chloroplastic)
- LOC110431775 (digalactosyldiacylglycerol synthase 2, chloroplastic)
- LOC8084949 (digalactosyldiacylglycerol synthase 2, chloroplastic)
